Pyridoxine 5'-phosphate biosynthesis in Corynebacterium bovis

Class: Cofactor biosynthesis. Proteins placed by automatic annotation (unreviewed entries).

Sub-pathway: pyridoxine 5'-phosphate from D-erythrose 4-phosphate
Step 3 of 5: phosphoserine transaminase (EC 2.6.1.52). Genes: serC (CXF42_06095, A0A3R8R546)
  O-phospho-L-serine + 2-oxoglutarate = 3-phosphooxypyruvate + L-glutamate [RHEA:14329]
  4-(phosphooxy)-L-threonine + 2-oxoglutarate = (R)-3-hydroxy-2-oxo-4-phosphooxybutanoate + L-glutamate [RHEA:16573]
